# Porphyrin metabolism - Paraburkholderia sp. SOS3
KEGG pathway para00860
Organism: Paraburkholderia sp. SOS3 (Prokaryotes > Bacteria > Betaproteobacteria > Paraburkholderia)
Genes are placed on KEGG's reference pathway by orthology. The organism may not use every step.
Only part of this genome's gene assignments is listed here.
Class: Metabolism > Metabolism of cofactors and vitamins

Porphyrins are a group of chemical compounds with the backbone ring structure consisting of four linked pyrrole units. Metal complexes of porphyrins, as well as those of corrinoids with the one-carbon shorter ring structure, play important biological roles. They include iron-containing heme, magnesium-containing chlorophyll, nickel-containing coenzyme F430 and cobalt-containing cobamide (such as vitamin B12 coenzyme) as shown in this map.

Cobalamin biosynthesis, aerobic, uroporphyrinogen III => precorrin 2 => cobyrinate a,c-diamide (module M00925, complete in this genome)
(1) Uroporphyrinogen III => Precorrin 2. 2 S-Adenosyl-L-methionine + Uroporphyrinogen III <=> 2 S-Adenosyl-L-homocysteine + Precorrin 2 (R03194, EC 2.1.1.107). Catalysed by uroporphyrin-III C-methyltransferase: BTO02_07460; uroporphyrinogen III methyltransferase / synthase: BTO02_07860.
(2) Precorrin 2 => Precorrin 3A. S-Adenosyl-L-methionine + Precorrin 2 <=> S-Adenosyl-L-homocysteine + Precorrin 3A + H+ (R03948, EC 2.1.1.130). Catalysed by precorrin-2/cobalt-factor-2 C20-methyltransferase: BTO02_29910.
(3) Precorrin 3A => Precorrin 3B. Precorrin 3A + Oxygen + NADH + H+ <=> Precorrin 3B + NAD+ + H2O (R05217, EC 1.14.13.83). Catalysed by precorrin-3B synthase: BTO02_29900.
(4) Precorrin 3B => Precorrin 4. S-Adenosyl-L-methionine + Precorrin 3B <=> S-Adenosyl-L-homocysteine + Precorrin 4 (R05180, EC 2.1.1.131). Catalysed by cobalt-precorrin 5A hydrolase / cobalt-factor III methyltransferase / precorrin-3B C17-methyltransferase: BTO02_29915.
(5) Precorrin 4 => Precorrin 5. S-Adenosyl-L-methionine + Precorrin 4 <=> S-Adenosyl-L-homocysteine + Precorrin 5 (R05181, EC 2.1.1.133). Catalysed by precorrin-4/cobalt-precorrin-4 C11-methyltransferase: BTO02_29880.
(6) Precorrin 5 => Precorrin 6X. Precorrin 6X + Acetate + S-Adenosyl-L-homocysteine <=> Precorrin 5 + S-Adenosyl-L-methionine + H2O (R05219, EC 2.1.1.152). Catalysed by precorrin-6A synthase: BTO02_06290.
(7) Precorrin 6X => Precorrin 6Y. Precorrin 6Y + NADP+ <=> Precorrin 6X + NADPH + H+ (R05150, EC 1.3.1.54). Catalysed by precorrin-6A/cobalt-precorrin-6A reductase: BTO02_29885.
(8) Precorrin 6Y => Precorrin 8X. 2 S-Adenosyl-L-methionine + Precorrin 6Y <=> 2 S-Adenosyl-L-homocysteine + Precorrin 8X + CO2 (R05149, EC 2.1.1.132). Catalysed by precorrin-6B C5,15-methyltransferase / cobalt-precorrin-6B C5,C15-methyltransferase: BTO02_29890.
(9) Precorrin 8X <=> Hydrogenobyrinate (R05177, EC 5.4.99.61). Catalysed by precorrin-8X/cobalt-precorrin-8 methylmutase: BTO02_29905.
(10) Hydrogenobyrinate => Hydrogenobyrinate a,c diamide. Hydrogenobyrinate + 2 L-Glutamine + 2 ATP + 2 H2O <=> Hydrogenobyrinate a,c diamide + 2 Orthophosphate + 2 L-Glutamate + 2 ADP (R05224, EC 6.3.5.9). Catalysed by cobyrinic acid a,c-diamide synthase: BTO02_29955.
(11) Hydrogenobyrinate a,c diamide => Cob(II)yrinate a,c diamide. Hydrogenobyrinate a,c diamide + Cobalt ion + ATP + H2O <=> Cob(II)yrinate a,c diamide + Orthophosphate + ADP + H+ (R05227, EC 6.6.1.2). Catalysed by cobaltochelatase CobN: BTO02_29935; cobaltochelatase CobS: BTO02_11350; cobaltochelatase CobT: BTO02_11345.

Heme biosynthesis, plants and bacteria, glutamate => heme (module M00121, complete in this genome)
(1) L-Glutamate => L-Glutamyl-tRNA(Glu). tRNA(Glu) + L-Glutamate + ATP <=> L-Glutamyl-tRNA(Glu) + Diphosphate + AMP (R05578, EC 6.1.1.17). Catalysed by glutamyl-tRNA synthetase: BTO02_09490.
(2) L-Glutamyl-tRNA(Glu) => (S)-4-Amino-5-oxopentanoate. L-Glutamyl-tRNA(Glu) + NADPH + H+ <=> (S)-4-Amino-5-oxopentanoate + tRNA(Glu) + NADP+ (R04109, EC 1.2.1.70). Catalysed by glutamyl-tRNA reductase: BTO02_18580.
(3) (S)-4-Amino-5-oxopentanoate => 5-Aminolevulinate. 5-Aminolevulinate <=> (S)-4-Amino-5-oxopentanoate (R02272, EC 5.4.3.8). Catalysed by glutamate-1-semialdehyde 2,1-aminomutase: BTO02_05210.
(4) 5-Aminolevulinate => Porphobilinogen. 2 5-Aminolevulinate <=> Porphobilinogen + 2 H2O (R00036, EC 4.2.1.24). Catalysed by porphobilinogen synthase: BTO02_18990.
(5) Porphobilinogen => Hydroxymethylbilane. 4 Porphobilinogen + H2O <=> Hydroxymethylbilane + 4 Ammonia (R00084, EC 2.5.1.61). Catalysed by hydroxymethylbilane synthase: BTO02_07855.
(6) Hydroxymethylbilane => Uroporphyrinogen III. Hydroxymethylbilane <=> Uroporphyrinogen III + H2O (R03165, EC 4.2.1.75). Catalysed by uroporphyrinogen III methyltransferase / synthase: BTO02_07860.
(7) Uroporphyrinogen III => Coproporphyrinogen III. Uroporphyrinogen III <=> Coproporphyrinogen III + 4 CO2 (R03197, EC 4.1.1.37). Catalysed by uroporphyrinogen decarboxylase: BTO02_00450.
(8) Coproporphyrinogen III => Protoporphyrinogen IX. Coproporphyrinogen III + Oxygen <=> Protoporphyrinogen IX + 2 CO2 + 2 H2O (R03220, EC 1.3.3.3). Catalysed by coproporphyrinogen III oxidase: BTO02_14585. Alternatively: Coproporphyrinogen III + 2 S-Adenosyl-L-methionine <=> Protoporphyrinogen IX + 2 CO2 + 2 L-Methionine + 2 5'-Deoxyadenosine (R06895, EC 1.3.98.3). Catalysed by oxygen-independent coproporphyrinogen III oxidase: BTO02_04235.
(9) Protoporphyrinogen IX => Protoporphyrin. Reaction R03222 or R09489 or R12605.
(10) Protoporphyrin => Heme. Protoporphyrin + Fe2+ <=> Heme + 2 H+ (R00310, EC 4.98.1.1). Catalysed by protoporphyrin/coproporphyrin ferrochelatase: BTO02_17480.

Cobalamin biosynthesis, cobyrinate a,c-diamide => cobalamin (module M00122, complete in this genome)
(1) Cob(II)yrinate a,c diamide => Adenosyl cobyrinate a,c diamide. 2 ATP + 2 Cob(II)yrinate a,c diamide + [Reduced NADPH---hemoprotein reductase] <=> 2 Triphosphate + 2 Adenosyl cobyrinate a,c diamide + [Oxidized NADPH---hemoprotein reductase] (R12184, EC 2.5.1.17). Catalysed by cob(I)alamin adenosyltransferase: BTO02_17535; cob(I)alamin adenosyltransferase: BTO02_29950.
(2) Adenosyl cobyrinate a,c diamide => Adenosyl cobyrinate hexaamide. Adenosyl cobyrinate a,c diamide + 4 L-Glutamine + 4 ATP + 4 H2O <=> Adenosyl cobyrinate hexaamide + 4 L-Glutamate + 4 Orthophosphate + 4 ADP (R05225, EC 6.3.5.10). Catalysed by adenosylcobyric acid synthase: BTO02_07680.
(3) Adenosyl cobyrinate hexaamide => Adenosyl cobinamide. ATP + Adenosyl cobyrinate hexaamide + (R)-1-Aminopropan-2-ol <=> ADP + Orthophosphate + Adenosyl cobinamide (R07302, EC 6.3.1.10). Catalysed by cobalamin biosynthesis protein CobC: BTO02_07665; adenosylcobinamide-phosphate synthase: BTO02_07670, BTO02_15555.
(4) Adenosyl cobinamide => Adenosyl cobinamide phosphate. Adenosyl cobinamide + ATP <=> Adenosyl cobinamide phosphate + ADP (R05221, EC 2.7.1.156). Catalysed by adenosylcobinamide kinase / adenosylcobinamide-phosphate guanylyltransferase: BTO02_07675. Alternatively: Adenosyl cobinamide + GTP <=> Adenosyl cobinamide phosphate + GDP (R06558, EC 2.7.1.156). Catalysed by adenosylcobinamide kinase / adenosylcobinamide-phosphate guanylyltransferase: BTO02_07675.
Alternative to steps 3-4: Adenosyl cobyrinate hexaamide => Adenosyl cobinamide phosphate. Adenosyl cobyrinate hexaamide + D-1-Aminopropan-2-ol O-phosphate + ATP <=> Adenosyl cobinamide phosphate + ADP + Orthophosphate (R06529, EC 6.3.1.10). Catalysed by cobalamin biosynthesis protein CobC: BTO02_07665; adenosylcobinamide-phosphate synthase: BTO02_07670, BTO02_15555.
(5) Adenosyl cobinamide phosphate => Adenosine-GDP-cobinamide. Adenosyl cobinamide phosphate + GTP <=> Adenosine-GDP-cobinamide + Diphosphate (R05222, EC 2.7.7.62). Catalysed by adenosylcobinamide kinase / adenosylcobinamide-phosphate guanylyltransferase: BTO02_07675.
(6) New starting compound: Dimethylbenzimidazole => N1-(5-Phospho-alpha-D-ribosyl)-5,6-dimethylbenzimidazole. Nicotinate D-ribonucleotide + Dimethylbenzimidazole <=> Nicotinate + N1-(5-Phospho-alpha-D-ribosyl)-5,6-dimethylbenzimidazole + H+ (R04148, EC 2.4.2.21). Catalysed by nicotinate-nucleotide--dimethylbenzimidazole phosphoribosyltransferase: BTO02_07645.
(7) N1-(5-Phospho-alpha-D-ribosyl)-5,6-dimethylbenzimidazole => alpha-Ribazole. N1-(5-Phospho-alpha-D-ribosyl)-5,6-dimethylbenzimidazole + H2O <=> alpha-Ribazole + Orthophosphate (R04594, EC 3.1.3.73). Catalysed by alpha-ribazole phosphatase: BTO02_07655.
(8) Adenosine-GDP-cobinamide + alpha-Ribazole => Cobamide coenzyme. Cobamide coenzyme + GMP <=> Adenosine-GDP-cobinamide + alpha-Ribazole (R05223, EC 2.7.8.26). Catalysed by adenosylcobinamide-GDP ribazoletransferase: BTO02_07650.

Cobalamin biosynthesis, anaerobic, uroporphyrinogen III => sirohydrochlorin => cobyrinate a,c-diamide (module M00924, partly present)
(1) Uroporphyrinogen III => Precorrin 2. Reaction R03194 (BTO02_07460, BTO02_07860), as in step 1 of module M00925.
(2) Precorrin 2 => Sirohydrochlorin. Reaction R03947.
(3) Sirohydrochlorin => Cobalt-sirohydrochlorin. Sirohydrochlorin + Cobalt ion <=> Cobalt-sirohydrochlorin + 2 H+ (R05807, EC 4.99.1.3). Catalysed by sirohydrochlorin cobaltochelatase: BTO02_07560.
(4) Cobalt-sirohydrochlorin => Cobalt-factor III. Cobalt-sirohydrochlorin + S-Adenosyl-L-methionine <=> Cobalt-factor III + S-Adenosyl-L-homocysteine (R05808, EC 2.1.1.151). Catalysed by precorrin-2/cobalt-factor-2 C20-methyltransferase: BTO02_29910.
(5) Cobalt-factor III => Cobalt-precorrin 4. S-Adenosyl-L-methionine + Cobalt-factor III + Reduced acceptor <=> S-Adenosyl-L-homocysteine + Cobalt-precorrin 4 + Acceptor (R11580, EC 2.1.1.272). Catalysed by cobalt-precorrin 5A hydrolase / cobalt-factor III methyltransferase / precorrin-3B C17-methyltransferase: BTO02_29915.
(6) Cobalt-precorrin 4 => Cobalt-precorrin 5A. Cobalt-precorrin 4 + S-Adenosyl-L-methionine <=> Cobalt-precorrin 5A + S-Adenosyl-L-homocysteine (R05810, EC 2.1.1.271). Catalysed by precorrin-4/cobalt-precorrin-4 C11-methyltransferase: BTO02_29880.
(7) Cobalt-precorrin 5A => Cobalt-precorrin 5B. Cobalt-precorrin 5A + H2O <=> Cobalt-precorrin 5B + Acetaldehyde (R07772, EC 3.7.1.12). Catalysed by cobalt-precorrin 5A hydrolase: BTO02_29945; cobalt-precorrin 5A hydrolase / cobalt-factor III methyltransferase / precorrin-3B C17-methyltransferase: BTO02_29915.
(8) Cobalt-precorrin 5B => Cobalt-precorrin 6. Reaction R07773.
(9) Cobalt-precorrin 6 => Cobalt-dihydro-precorrin 6. Cobalt-precorrin 6 + NADH + H+ <=> Cobalt-dihydro-precorrin 6 + NAD+ (R05812, EC 1.3.1.106). Catalysed by precorrin-6A/cobalt-precorrin-6A reductase: BTO02_29885.
(10) Cobalt-dihydro-precorrin 6 => Cobalt-precorrin 7. Cobalt-dihydro-precorrin 6 + S-Adenosyl-L-methionine <=> Cobalt-precorrin 7 + S-Adenosyl-L-homocysteine + CO2 (R07774, EC 2.1.1.196). Catalysed by precorrin-6B C5,15-methyltransferase / cobalt-precorrin-6B C5,C15-methyltransferase: BTO02_29890.
(11) Cobalt-precorrin 7 => Cobalt-precorrin 8. Cobalt-precorrin 7 + S-Adenosyl-L-methionine <=> Cobalt-precorrin 8 + S-Adenosyl-L-homocysteine (R07775, EC 2.1.1.289). Catalysed by precorrin-6B C5,15-methyltransferase / cobalt-precorrin-6B C5,C15-methyltransferase: BTO02_29890.
(12) Cobalt-precorrin 8 <=> Cobyrinate (R05814, EC 5.4.99.60). Catalysed by precorrin-8X/cobalt-precorrin-8 methylmutase: BTO02_29905.
(13) Cobyrinate => Cob(II)yrinate a,c diamide. Cobyrinate + 2 L-Glutamine + 2 ATP + 2 H2O <=> Cob(II)yrinate a,c diamide + 2 L-Glutamate + 2 ADP + 2 Orthophosphate (R05815, EC 6.3.5.11). Catalysed by cobyrinic acid a,c-diamide synthase: BTO02_29955.

Further reactions
Coproporphyrin III => Fe-coproporphyrin III. Fe-coproporphyrin III + 2 H+ <=> Coproporphyrin III + Fe2+ (R11329, EC 4.99.1.9). Catalysed by protoporphyrin/coproporphyrin ferrochelatase: BTO02_17480.
Cob(I)yrinate a,c diamide => Adenosyl cobyrinate a,c diamide. Cob(I)yrinate a,c diamide + ATP <=> Adenosyl cobyrinate a,c diamide + Triphosphate (R05220, EC 2.5.1.17). Catalysed by cob(I)alamin adenosyltransferase: BTO02_17535; cob(I)alamin adenosyltransferase: BTO02_29950.
Uroporphyrinogen I => Coproporphyrinogen I. Uroporphyrinogen I <=> Coproporphyrinogen I + 4 CO2 (R04972, EC 4.1.1.37). Catalysed by uroporphyrinogen decarboxylase: BTO02_00450.
Protoporphyrin => Magnesium protoporphyrin. ATP + Protoporphyrin + Magnesium cation + H2O <=> ADP + Orthophosphate + Magnesium protoporphyrin + 2 H+ (R03877, EC 6.6.1.1). Catalysed by magnesium chelatase subunit I: BTO02_29930.
Fe2+ => Fe3+. Oxygen + 4 Fe2+ + 4 H+ <=> 4 Fe3+ + 2 H2O (R00078, EC 1.16.3.1). Catalysed by bacterioferritin: BTO02_08765, BTO02_14020.
Heme => Heme O. Heme + H2O + trans,trans-Farnesyl diphosphate <=> Heme O + Diphosphate (R07411, EC 2.5.1.141). Catalysed by heme o synthase: BTO02_02510.
Heme O => Heme A. Heme O + H2O + 2 Acceptor <=> Heme A + 2 Reduced acceptor (R07412, EC 1.17.99.9). Catalysed by heme a synthase: BTO02_02505.
Heme => Biliverdin-IX-delta + Fe2+. Heme + 3 Reduced acceptor + 3 Oxygen <=> Biliverdin-IX-delta + CO + Fe2+ + 3 Acceptor + 3 H2O (R11816, EC 1.14.99.58). Catalysed by heme oxygenase (biliverdin-IX-beta and delta-forming): BTO02_01550.
Heme => Biliverdin-IX-beta + Fe2+. Heme + 3 Reduced acceptor + 3 Oxygen <=> Biliverdin-IX-beta + CO + Fe2+ + 3 Acceptor + 3 H2O (R11817, EC 1.14.99.58). Catalysed by heme oxygenase (biliverdin-IX-beta and delta-forming): BTO02_01550.
Cob(I)alamin => Cobamide coenzyme. ATP + Cob(I)alamin <=> Triphosphate + Cobamide coenzyme (R01492, EC 2.5.1.17). Catalysed by cob(I)alamin adenosyltransferase: BTO02_17535; cob(I)alamin adenosyltransferase: BTO02_29950.
Cobinamide => Adenosyl cobinamide. ATP + Cobinamide <=> Triphosphate + Adenosyl cobinamide (R07268, EC 2.5.1.17). Catalysed by cob(I)alamin adenosyltransferase: BTO02_17535; cob(I)alamin adenosyltransferase: BTO02_29950.

Modules complete in this genome
Heme biosynthesis, plants and bacteria, glutamate => heme (M00121)
Cobalamin biosynthesis, cobyrinate a,c-diamide => cobalamin (M00122)
Cobalamin biosynthesis, aerobic, uroporphyrinogen III => precorrin 2 => cobyrinate a,c-diamide (M00925)
